cysteine biosynthesis/homocysteine degradation

Organism: Streptococcus pneumoniae TIGR4
Source: SPNE170187Cyc 17.0 (computationally predicted pathway/genome database)

Identifier: HOMOCYSDEGR-PWY
Synonyms: cysteine biosynthesis II; homocysteine degradation
Pathway class: Homocysteine Degradation; Cysteine Biosynthesis
Evidence: computational

Reaction steps:
1. L-homocysteine + L-serine => H2O + L-cystathionine (EC 4.2.1.22; CYSTATHIONINE-BETA-SYNTHASE-RXN)
   enzyme: cysteine synthase, encoded by SP_2210; located in cytoplasm
2. L-cystathionine + H2O => H+ + ammonia + 2-oxobutanoate + L-cysteine (EC 4.4.1.1; CYSTAGLY-RXN)
   enzyme: cystathionine γ-lyase, encoded by SP_2210; located in cytoplasm; evidence: computational, PMID 15189570

Genes (1): SP_2210
